A KEGG organism pathway
Organism: Achromobacter deleyi (Prokaryotes > Bacteria > Betaproteobacteria > Achromobacter)
Projected from a reference pathway through KEGG orthologs, so not all of it need apply to this organism.

[Genes]
- secY (HLG70_22155): preprotein translocase subunit SecY [K03076]
- secE (HLG70_21900): preprotein translocase subunit SecE [K03073]
- secG (HLG70_16160): preprotein translocase subunit SecG [K03075]
- secD (HLG70_28095): protein translocase subunit SecD [K03072]
- secF (HLG70_28090): protein translocase subunit SecF [K03074]
- yajC (HLG70_28100): preprotein translocase subunit YajC [K03210]
- yidC (HLG70_21665): membrane protein insertase YidC [K03217]
- secA (HLG70_17875): preprotein translocase subunit SecA [K03070; EC 7.4.2.8]
- secB (HLG70_23490): protein-export chaperone SecB [K03071]
- ffh (HLG70_24780): signal recognition particle protein [K03106; EC 3.6.5.4]
- ffs (HLG70_28765): signal recognition particle sRNA small type [K01983]
- ftsY (HLG70_26170): signal recognition particle-docking protein FtsY [K03110]
- arsA (HLG70_07435): arsenical pump-driving ATPase [K01551; EC 7.3.2.7, 7.3.-.-]
- tatA (HLG70_20880): Sec-independent protein translocase subunit TatA [K03116]
- tatB (HLG70_20885): twin-arginine translocase subunit TatB [K03117]
- tatC (HLG70_20890): twin-arginine translocase subunit TatC [K03118]
- lepB (HLG70_15105): signal peptidase I [K03100; EC 3.4.21.89]
- HLG70_03495: lipoprotein signal peptidase [K03101; EC 3.4.23.36]

The pathway described above: Protein export - Achromobacter deleyi
KEGG pathway ady03060
Class: Genetic Information Processing > Folding, sorting and degradation
